Gut microbiome atlas model msp_1152: Glycine, serine and threonine metabolism
Organism: unclassified Sutterellaceae (metagenomic species pangenome msp_1152)
13 reactions.
The model file names no subsystems; reactions are grouped by the subsystem or pathway that their identifiers have in BiGG, VMH, KEGG or MetaCyc, so a group may be only a fragment of its pathway.

- ATP + L-Aspartate + H+ <=> ADP + 4-Phospho-L-aspartate in the cytosol. ATP:L-aspartate 4-phosphotransferase (EC 2.7.2.4), no gene assigned.
- NADP + Phosphate + L-Aspartate4-semialdehyde <=> NADPH + 4-Phospho-L-aspartate in the cytosol. L-Aspartate-4-semialdehyde:NADP+ oxidoreductase (phosphorylating) (EC 1.2.1.11), no gene assigned.
- H2O + phosphoserine => Phosphate + L-Serine + H+ in the cytosol. L-O-Phosphoserine phosphohydrolase (EC 3.1.3.3), no gene assigned.
- L-Serine => NH3 + Pyruvate in the cytosol. L-serine ammonia-lyase (EC 4.2.1.13, 4.3.1.15, 4.3.1.17, 4.3.1.19), no gene assigned.
- Glyoxalate + L-Serine <=> Glycine + Hydroxypyruvate in the cytosol. L-Serine:glyoxylate aminotransferase (EC 2.6.1.45), no gene assigned.
- Glycine + Acetaldehyde => L-Threonine in the cytosol. L-Threonine acetaldehyde-lyase (EC 4.1.2.5), no gene assigned.
- H2O + Glycine + 5-10-Methylenetetrahydrofolate <=> L-Serine + Tetrahydrofolate in the cytosol. 5,10-Methylenetetrahydrofolate:glycine hydroxymethyltransferase (EC 2.1.2.1), no gene assigned.
- NADH + H+ + Hydroxypyruvate => NAD + Glycerate in the cytosol. D-Glycerate:NADP+ 2-oxidoreductase (EC 1.1.1.26, 1.1.1.29, 1.1.1.81), no gene assigned.
- H2O + Cystathionine <=> NH3 + L-Cysteine + 2-Oxobutyrate in the cytosol. L-Cystathionine Lysteine-lyase (deaminating) (EC 4.4.1.1), no gene assigned.
- NADH + H+ + L-2-Amino-acetoacetate => NAD + L-Threonine in the cytosol. L-Threonine:NAD+ oxidoreductase (EC 1.1.1.103), no gene assigned.
- H2O + O-Phospho-L-homoserine => Phosphate + H+ + L-Threonine in the cytosol. O-Phospho-L-homoserine phospho-lyase (adding water) (EC 4.2.3.1, 4.2.99.2), no gene assigned.
- 2-Oxoglutarate + phosphoserine <=> L-Glutamate + 3-Phosphonooxypyruvate in the cytosol. 3-Phosphoserine:2-oxoglutarate aminotransferase (EC 2.6.1.52), no gene assigned.
- L-Allothreonine => Glycine + Acetaldehyde in the cytosol. L-Allothreonine acetaldehyde-lyase (EC 4.1.2.5), no gene assigned.